Lipid metabolism > galactolipid and sulfolipid biosynthesis > UDP-sulfoquinovose:DAG sulfoquinovosyltransferase
Carica papaya, MapMan bin assignment (PLAZA 5.0)

Identifier: 5.3.7
Parent bin: Lipid metabolism > galactolipid and sulfolipid biosynthesis

Genes assigned to this bin (1):
- Cpa.g.sc163.3
